L-arginine biosynthesis in Paenibacillus whitsoniae

Class: Amino-acid biosynthesis. Proteins placed by automatic annotation (unreviewed entries).

Sub-pathway: N(2)-acetyl-L-ornithine from L-glutamate
Step 1 of 4: amino-acid N-acetyltransferase (EC 2.3.1.1); glutamate N-acetyltransferase (EC 2.3.1.35). Genes: argJ (EJQ19_20100, A0A3S0CSU5)
  L-glutamate + acetyl-CoA = N-acetyl-L-glutamate + CoA + H(+) [RHEA:24292]
  N(2)-acetyl-L-ornithine + L-glutamate = N-acetyl-L-glutamate + L-ornithine [RHEA:15349]
Step 2 of 4: acetylglutamate kinase (EC 2.7.2.8). Genes: argB (EJQ19_20105, A0A430JAA2)
  N-acetyl-L-glutamate + ATP = N-acetyl-L-glutamyl 5-phosphate + ADP [RHEA:14629]
Step 3 of 4: N-acetyl-gamma-glutamyl-phosphate reductase (EC 1.2.1.38). Genes: argC (EJQ19_20095, A0A3S0A9N5)
  N-acetyl-L-glutamate 5-semialdehyde + phosphate + NADP(+) = N-acetyl-L-glutamyl 5-phosphate + NADPH + H(+) [RHEA:21588]
Step 4 of 4: acetylornithine transaminase (EC 2.6.1.11). Genes: argD (EJQ19_20110, A0A430JA95)
  N(2)-acetyl-L-ornithine + 2-oxoglutarate = N-acetyl-L-glutamate 5-semialdehyde + L-glutamate [RHEA:18049]

Sub-pathway: carbamoyl phosphate from bicarbonate
Step 1 of 1: carbamoyl-phosphate synthase (glutamine-hydrolyzing) (EC 6.3.5.5). Genes: carA (EJQ19_22100, A0A3S0CS51)
  hydrogencarbonate + L-glutamine + 2 ATP + H2O = carbamoyl phosphate + L-glutamate + 2 ADP + phosphate + 2 H(+) [RHEA:18633]
  L-glutamine + H2O = L-glutamate + NH4(+) [RHEA:15889]
Step 1 of 1: carbamoyl-phosphate synthase (glutamine-hydrolyzing) (EC 6.3.5.5); carbamoyl-phosphate synthase (ammonia) (EC 6.3.4.16). Genes: carB (EJQ19_22105, A0A3S0BIT4)
  hydrogencarbonate + L-glutamine + 2 ATP + H2O = carbamoyl phosphate + L-glutamate + 2 ADP + phosphate + 2 H(+) [RHEA:18633]
  hydrogencarbonate + NH4(+) + 2 ATP = carbamoyl phosphate + 2 ADP + phosphate + 2 H(+) [RHEA:18029]

Sub-pathway: L-arginine from L-ornithine and carbamoyl phosphate
Step 2 of 3: argininosuccinate synthase (EC 6.3.4.5). Genes: argG (EJQ19_20120, A0A3S0BJF3)
  L-citrulline + L-aspartate + ATP = 2-(N(omega)-L-arginino)succinate + AMP + diphosphate + H(+) [RHEA:10932]
Step 3 of 3: argininosuccinate lyase (EC 4.3.2.1). Genes: argH (EJQ19_20125, A0A3S0A2C6)
  2-(N(omega)-L-arginino)succinate = fumarate + L-arginine [RHEA:24020]

Not placed at a step:
Other members. Genes: argR (EJQ19_10650, A0A3S0CAQ1)
